Hexose metabolism in Shigella dysenteriae Sd197

Class: Carbohydrate metabolism. Proteins placed by automatic annotation (unreviewed entries).

Member: aldose 1-epimerase (EC 5.1.3.3). Genes: galM (SDY_0703, Q32IG9)
  alpha-D-glucose = beta-D-glucose [RHEA:10264]
